Membrane bioenergetics in Bradyrhizobium neotropicale BR 10247
Subsystem of EMBL GEMs Bradyrhizobium neotropicale BR 10247, a genome-scale metabolic model of Bradyrhizobium neotropicale BR 10247. It holds 3 reactions and 2 genes.
The model file names no subsystems; reactions are grouped by the subsystem or pathway that their identifiers have in BiGG, VMH, KEGG or MetaCyc, so a group may be only a fragment of its pathway.

- FMN + H+ + Nicotinamide adenine dinucleotide phosphate - reduced → Nicotinamide adenine dinucleotide phosphate + Flavin mononucleotide reduced in the cytosol. FMN reductase  NADPH dependent, no gene assigned.
- 4 H+ [cytosol] + 0.5 O2 [cytosol] + Menaquinol 7 [cytosol] → H2O [cytosol] + 4 H+ [extracellular space] + Menaquinone 7 [cytosol]. Menauinol oxidase  72 protons, no gene assigned.
- H+ + Nicotinamide adenine dinucleotide - reduced + Menaquinone 7 → Nicotinamide adenine dinucleotide + Menaquinol 7 in the cytosol. NADH dehydrogenase  Menaquinone 7  no proton, encoded by WP_063679452.1 or WP_063682127.1.

Genes: WP_063679452.1, WP_063682127.1